Homologous recombination - Rhodococcus oxybenzonivorans
KEGG pathway roz03440
Organism: Rhodococcus oxybenzonivorans (Prokaryotes > Bacteria > Actinomycetota > Rhodococcus)
Derived from the reference map by orthology, which does not show that the pathway is active here.
Only part of this genome's gene assignments is listed here.
Class: Genetic Information Processing > Replication and repair

Homologous recombination (HR) is essential for the accurate repair of DNA double-strand breaks (DSBs), potentially lethal lesions. HR takes place in the late S-G2 phase of the cell cycle and involves the generation of a single-stranded region of DNA, followed by strand invasion, formation of a Holliday junction, DNA synthesis using the intact strand as a template, branch migration and resolution. It is investigated that RecA/Rad51 family proteins play a central role. The breast cancer susceptibility protein Brca2 and the RecQ helicase BLM (Bloom syndrome mutated) are tumor suppressors that maintain genome integrity, at least in part, through HR.

## Genes
CBI38_17640: polyribonucleotide nucleotidyltransferase [K00962; EC 2.7.7.8]
CBI38_16855: crossover junction endodeoxyribonuclease RuvC [K01159; EC 3.1.21.10]
CBI38_29605: replicative DNA helicase [K02314; EC 5.6.2.3]
CBI38_11665: DNA primase [K02316; EC 2.7.7.101]
CBI38_12915: DNA polymerase I [K02335; EC 2.7.7.7]
CBI38_12540: DNA polymerase III subunit alpha [K02337; EC 2.7.7.7]
CBI38_00010: DNA polymerase III subunit beta [K02338; EC 2.7.7.7]
CBI38_11420: DNA polymerase III subunit delta [K02340; EC 2.7.7.7]
CBI38_03400: DNA polymerase III subunit delta' [K02341; EC 2.7.7.7]
CBI38_12255: hypothetical protein [K02342; EC 2.7.7.7]
CBI38_28935: hypothetical protein [K02342; EC 2.7.7.7]
CBI38_02875: DNA polymerase III subunit gamma/tau [K02343; EC 2.7.7.7]
CBI38_21950: ATP-dependent dsDNA exonuclease [K03546]
CBI38_16845: Holliday junction branch migration DNA helicase RuvB [K03551; EC 5.6.2.4]
CBI38_08970: exodeoxyribonuclease V subunit alpha [K03581; EC 3.1.11.5]
CBI38_08965: AAA family ATPase [K03582; EC 3.1.11.5]
CBI38_08960: exodeoxyribonuclease V subunit gamma [K03583; EC 3.1.11.5]
CBI38_11615: DNA repair protein RecO [K03584]
CBI38_11330: recombinase RecQ [K03654; EC 5.6.2.4]
CBI38_15145: recombinase RecQ [K03654; EC 5.6.2.4]
CBI38_18200: ATP-dependent DNA helicase RecG [K03655; EC 5.6.2.4]
CBI38_18850: ATP-dependent DNA helicase [K03657; EC 5.6.2.4]
CBI38_18875: ATP-dependent DNA helicase [K03657; EC 5.6.2.4]
CBI38_23550: DNA helicase PcrA [K03657; EC 5.6.2.4]
CBI38_15940: primosome assembly protein PriA [K04066; EC 5.6.2.4]
